Organism: Oryza sativa ssp. japonica
Source: MapMan bin assignment (PLAZA 5.0)

Genes assigned to this bin (1):
- Os01g0299200

MapMan bin: RNA processing > organelle machinery > RNA modification > C-to-U RNA editing > PPR-type RNA editing factor activities > RNA editing factor (PGN)
Identifier: 16.11.3.3.4.64
Parent bin: RNA processing > organelle machinery > RNA modification > C-to-U RNA editing > PPR-type RNA editing factor activities
